A KEGG organism pathway
Organism: Bradyrhizobium pachyrhizi (Prokaryotes > Bacteria > Alphaproteobacteria > Bradyrhizobium)
The steps and any description are KEGG's general ones. This genome's genes are matched to them by orthology.

Interactions and regulation (reference wiring, genes placed by orthology):
* QA639_16445 [pleC]/QA639_18085 [pleC] activates QA639_25110 [pleD] by phosphorylation.
* QA639_16445 [pleC]/QA639_18085 [pleC] inhibits QA639_25115 [divK] by dephosphorylation.
* QA639_16445 [pleC]/QA639_18085 [pleC] binds QA639_15905 [divJ].
* QA639_25115 [divK] inhibits QA639_28295 [cckA].
* QA639_28295 [cckA] activates QA639_33020 [chpT] by phosphorylation.
* QA639_33020 [chpT] activates QA639_32970 [ctrA] by phosphorylation.
* QA639_33020 [chpT] inhibits QA639_36435 [cpdR] by phosphorylation.
* QA639_32970 [ctrA] induces expression of QA639_25115 [divK], QA639_31285 [ftsQ], ftsZ, ftsA, ftsW, murG, QA639_11340 [ccrM], QA639_16010 [flp] group (QA639_16010 [flp], QA639_17385 [flp], QA639_17390 [flp], QA639_31225 [flp], QA639_38590 [flp]) and QA639_25110 [pleD].
* QA639_15905 [divJ] activates QA639_25115 [divK] and QA639_25110 [pleD] by phosphorylation.
* dnaA induces expression of QA639_19560 [dnaB].
* lon inhibits QA639_11340 [ccrM].
* The complex of QA639_01180 [clpP]/QA639_24205 [clpP] + clpX inhibits QA639_32970 [ctrA].
* The complex of QA639_01180 [clpP]/QA639_24205 [clpP] + clpX inhibits QA639_36435 [cpdR].

Genes:
* lon (QA639_13135): endopeptidase La [K01338; EC 3.4.21.53]
* lon (QA639_24195): endopeptidase La [K01338; EC 3.4.21.53]
* lon (QA639_32255): endopeptidase La [K01338; EC 3.4.21.53]
* QA639_01180: ATP-dependent Clp protease proteolytic subunit [K01358; EC 3.4.21.92]
* QA639_24205: ATP-dependent Clp protease proteolytic subunit [K01358; EC 3.4.21.92]
* dnaA (QA639_00005): chromosomal replication initiator protein DnaA [K02313]
* QA639_19560: replicative DNA helicase [K02314; EC 5.6.2.3]
* QA639_25110: PleD family two-component system response regulator [K02488; EC 2.7.7.65]
* murG (QA639_31310): undecaprenyldiphospho-muramoylpentapeptide beta-N-acetylglucosaminyltransferase [K02563; EC 2.4.1.227]
* QA639_16010: Flp family type IVb pilin [K02651]
* QA639_17385: hypothetical protein [K02651]
* QA639_17390: hypothetical protein [K02651]
* QA639_31225: Flp family type IVb pilin [K02651]
* QA639_38590: Flp family type IVb pilin [K02651]
* ftsZ (QA639_31275): cell division protein FtsZ [K03531]
* clpX (QA639_24200): ATP-dependent Clp protease ATP-binding subunit ClpX [K03544]
* ftsW (QA639_31315): putative lipid II flippase FtsW [K03588; EC 2.4.99.28]
* QA639_31285: FtsQ-type POTRA domain-containing protein [K03589]
* ftsA (QA639_31280): cell division protein FtsA [K03590]
* QA639_16445: ATP-binding protein [K07716; EC 2.7.13.3]
* QA639_18085: ATP-binding protein [K07716; EC 2.7.13.3]
* QA639_15905: ATP-binding protein [K11357; EC 2.7.13.3]
* QA639_25115: response regulator [K11443]
* rseP (QA639_23820): RIP metalloprotease RseP [K11749; EC 3.4.24.-]
* QA639_11340: site-specific DNA-methyltransferase [K13581; EC 2.1.1.72]
* QA639_32970: response regulator transcription factor [K13584]
* QA639_28295: PAS domain-containing protein [K13587; EC 2.7.13.3]
* QA639_33020: histidine phosphotransferase family protein [K13588]
* QA639_36435: response regulator [K13589]

This pathway is Cell cycle - Caulobacter - Bradyrhizobium pachyrhizi.
KEGG pathway bpah04112
Class: Cellular Processes > Cell growth and death

Cell cycle progression of Caulobacter crescentus is implemented by an elaborate transcriptional regulatory network. During the life cycle, Caulobacter divides asymmetrically producing two distinct cell types with specialized development programs. The sessile stalked cell immediately initiates a new round of division cycle, whereas the motile swarmer cell remains in the G1 phase for a defined interval before differentiating into the stalked cell and entering into the S phase. The division process is centered around three master regulator proteins, DnaA, GcrA, and CtrA. DnaA and GcrA together drive the synthesis of proteins needed to complete DNA replication. CtrA controls the transcription of a diverse group of genes, which are required for essential morphological, metabolic, and cell cycle events.
